Organism: Zea mays
Source: MapMan bin assignment (MapMan store resource 537)

Subgroup 1 (14):
LOC100191906 LOC100273325 LOC100274096 LOC100274463 LOC100283500 LOC100283526 LOC100283598 LOC100284840 LOC103649384 LOC103650026 LOC103650825 LOC103650958 LOC103651666 LOC103654403

MapMan bin: Protein modification > lipidation > Cys-linked S-acylation > group-A protein S-acyltransferase activities
Identifier: 18.3.3.1
Parent bin: Protein modification > lipidation > Cys-linked S-acylation
Child terms with annotated genes: Protein modification > lipidation > Cys-linked S-acylation > group-A protein S-acyltransferase activities > protein S-acyltransferase (PAT1-9) (14)
